Interleukin-6 family signaling

Organism: Canis familiaris
Source: Reactome R-CFA-6783589; GO: cytokine-mediated signaling pathway (GO:0019221)

Inferred computationally, by protein orthology, from the curated human pathway; names of forms and residue numbers follow that pathway's proteins.

Part of: Signaling by Interleukins
Child pathways:
- Interleukin-6 signaling
- IL-6-type cytokine receptor ligand interactions

Evidence (PubMed): 9685167, 20410258, 22595692, 18490707, 23880850, 26551279, 9143707, 9716487, 8069631, 12773095, 8666978, 21982586, 20811382, 7632928

Genes (sub-pathways included) (26): 6881, 7999, 9093, CBL, CLCF1, CNTFR, CRLF1, CTF1, IL11, IL11RA, IL31, IL31RA, IL6, IL6R, IL6ST, JAK1, JAK2, LIF, LIFR, OSM, OSMR, PTPN11, SOCS3, STAT1, STAT3, TYK2